Organism: Buttiauxella 3AFRM03, genome GCF_003675305.1 (Gammaproteobacteria); 42 of 67 orthologous groups of one pathway present.

- DusA, tRNA-dihydrouridine synthase (COG0042; EC 1.3.1.91): D8682_RS08190 (WP_064548461.1, 310 aa), D8682_RS17730 (WP_034459869.1, 321 aa)
  (1) 5,6-dihydrouridine(20) in tRNA + NADP(+) = uridine(20) in tRNA + NADPH + H(+). (2) 5,6-dihydrouridine(20) in tRNA + NAD(+) = uridine(20) in tRNA + NADH + H(+)
- MiaA, tRNA A37 N6-isopentenylltransferase MiaA (COG0324; EC 2.5.1.75): D8682_RS13285 (WP_064540755.1, 315 aa)
  adenosine(37) in tRNA + dimethylallyl diphosphate = N(6)-dimethylallyladenosine(37) in tRNA + diphosphate
- MiaB, tRNA A37 methylthiotransferase MiaB (COG0621; EC 2.8.4.3): D8682_RS09095 (WP_064548667.1, 475 aa), D8682_RS23330 (WP_064545060.1, 437 aa)
  N(6)-dimethylallyladenosine(37) in tRNA + (sulfur carrier)-SH + AH2 + 2 S-adenosyl-L-methionine = 2-methylsulfanyl-N(6)-dimethylallyladenosine(37) in tRNA + (sulfur carrier)-H + 5'-deoxyadenosine + L-methionine + A + S-adenosyl-L-homocysteine + 2 H(+)
- MiaE, tRNA isopentenyl-2-thiomethyl-A37 hydroxylase MiaE (COG4445): D8682_RS18365 (WP_064543218.1, 258 aa)
- TsaB, tRNA A37 threonylcarbamoyladenosine modification protein TsaB (COG1214): D8682_RS04455 (WP_121815635.1, 231 aa)
- TsaC, tRNA A37 threonylcarbamoyladenosine synthetase subunit TsaC/SUA5/YrdC (COG0009; EC 2.7.7.87): D8682_RS03765 (WP_121813564.1, 206 aa), D8682_RS17560 (WP_064542999.1, 190 aa)
  L-threonine + hydrogencarbonate + ATP = L-threonylcarbamoyladenylate + diphosphate + H2O
- TsaD, tRNA A37 threonylcarbamoyltransferase TsaD (COG0533; EC 2.3.1.234): D8682_RS12135 (WP_064540151.1, 337 aa)
  L-threonylcarbamoyladenylate + adenosine(37) in tRNA = N(6)-L-threonylcarbamoyladenosine(37) in tRNA + AMP + H(+)
- TsaE, tRNA A37 threonylcarbamoyladenosine biosynthesis protein TsaE (COG0802): D8682_RS13300 (WP_064540762.1, 153 aa)
- TcdA, tRNA A37 threonylcarbamoyladenosine dehydratase (COG1179): D8682_RS20145 (WP_064543823.1, 269 aa)
- TrmB, tRNA G46 N7-methylase TrmB (COG0220; EC 2.1.1.33): D8682_RS11640 (WP_064539968.1, 239 aa)
  guanosine(46) in tRNA + S-adenosyl-L-methionine = N(7)-methylguanosine(46) in tRNA + S-adenosyl-L-homocysteine
- MnmA, tRNA U34 2-thiouridine synthase MnmA/TrmU, contains the PP-loop ATPase domain (COG0482; EC 2.8.1.13): D8682_RS24590 (WP_255424172.1, 373 aa)
  S-sulfanyl-L-cysteinyl-[protein] + uridine(34) in tRNA + AH2 + ATP = 2-thiouridine(34) in tRNA + L-cysteinyl-[protein] + A + AMP + diphosphate + H(+)
- MnmC, tRNA U34 5-methylaminomethyl-2-thiouridine-forming methyltransferase MnmC (COG4121; EC 2.1.1.61): D8682_RS22385 (WP_202914354.1, 666 aa)
  5-aminomethyl-2-thiouridine(34) in tRNA + S-adenosyl-L-methionine = 5-methylaminomethyl-2-thiouridine(34) in tRNA + S-adenosyl-L-homocysteine + H(+)
- MnmE, tRNA U34 5-carboxymethylaminomethyl modifying GTPase MnmE/TrmE (COG0486): D8682_RS15635 (WP_121814650.1, 454 aa)
- MnmG, tRNA U34 5-carboxymethylaminomethyl modifying enzyme MnmG/GidA (COG0445): D8682_RS15500 (WP_064541964.1, 629 aa)
- PcnB, tRNA nucleotidyltransferase/poly(A) polymerase (COG0617; EC 2.7.7.72): D8682_RS11265 (WP_208111337.1, 465 aa), D8682_RS12075 (WP_121814340.1, 407 aa)
  a tRNA precursor + 2 CTP + ATP = a tRNA with a 3' CCA end + 3 diphosphate
- QueA, S-adenosylmethionine:tRNA-ribosyltransferase-isomerase (queuine synthetase) (COG0809; EC 2.4.99.17): D8682_RS10520 (WP_064549191.1, 356 aa)
  7-aminomethyl-7-carbaguanosine(34) in tRNA + S-adenosyl-L-methionine = epoxyqueuosine(34) in tRNA + adenine + L-methionine + 2 H(+)
- QueC, 7-cyano-7-deazaguanine synthase (queuosine biosynthesis) (COG0603; EC 6.3.4.20): D8682_RS10305 (WP_121814214.1, 231 aa)
  7-carboxy-7-carbaguanine + NH4(+) + 2 ATP = 7-cyano-7-carbaguanine + 2 AMP + 2 diphosphate + 2 H(+)
- QueD, 6-pyruvoyl-tetrahydropterin synthase (COG0720; EC 4.1.2.50): D8682_RS20325 (WP_202914405.1, 120 aa)
  7,8-dihydroneopterin 3'-triphosphate + H2O = 6-carboxy-5,6,7,8-tetrahydropterin + triphosphate + acetaldehyde + 2 H(+)
- QueE, 7-carboxy-7-deazaguanine synthase NrdG/QueE (COG0602; EC:4.3.99.3): D8682_RS18250 (WP_064543189.1, 154 aa), D8682_RS20320 (WP_121815011.1, 223 aa)
  6-carboxy-5,6,7,8-tetrahydropterin + H(+) = 7-carboxy-7-carbaguanine + NH4(+)
- QueFC, NADPH-dependent 7-cyano-7-deazaguanine reductase QueF, C-terminal domain (COG0780; EC 1.7.1.13): D8682_RS20220 (WP_121815003.1, 280 aa)
  7-aminomethyl-7-carbaguanine + 2 NADP(+) = 7-cyano-7-carbaguanine + 2 NADPH + 3 H(+)
- QueG, Epoxyqueuosine reductase QueG (queuosine biosynthesis) (COG1600; EC 1.17.99.6): D8682_RS13310 (WP_121814470.1, 379 aa)
  epoxyqueuosine(34) in tRNA + AH2 = queuosine(34) in tRNA + A + H2O
- SelU, tRNA 2-selenouridine synthase SelU, contains rhodanese domain (COG2603; EC 2.5.1.-): D8682_RS09980 (WP_121814188.1, 365 aa)
- SpoU, tRNA G18 (ribose-2'-O)-methylase SpoU (COG0566; EC 2.1.1.34): D8682_RS13240 (WP_034492799.1, 243 aa), D8682_RS15290 (WP_121814632.1, 229 aa), D8682_RS21230 (WP_064544343.1, 353 aa)
  guanosine(18) in tRNA + S-adenosyl-L-methionine = 2'-O-methylguanosine(18) in tRNA + S-adenosyl-L-homocysteine + H(+)
- TadA, tRNA(Arg) A34 adenosine deaminase TadA (COG0590; EC 3.5.4.33): D8682_RS21345 (WP_074388536.1, 167 aa)
  adenosine(34) in tRNA + H2O + H(+) = inosine(34) in tRNA + NH4(+)
- RluF, tRNA(Tyr)-35 pseudouridylate synthase RluF (COG1187): D8682_RS03760 (WP_064546347.1, 292 aa), D8682_RS14130 (WP_121814543.1, 290 aa), D8682_RS23020 (WP_064544945.1, 235 aa), D8682_RS24605 (WP_121815397.1, 210 aa)
- Tgt, Queuine/archaeosine tRNA-ribosyltransferase (COG0343; EC 2.4.2.29): D8682_RS10515 (WP_064549189.1, 375 aa)
  7-aminomethyl-7-carbaguanine + guanosine(34) in tRNA = 7-aminomethyl-7-carbaguanosine(34) in tRNA + guanine
- TilS, tRNA(Ile)-lysidine synthase TilS/MesJ or tRNA-C32 2-thiocytidine synthase TtcA (COG0037; EC 6.3.4.19;EC 2.8.1.-): D8682_RS03400 (WP_064546486.1, 306 aa), D8682_RS11030 (WP_121815685.1, 436 aa)
  cytidine(34) in tRNA(Ile2) + L-lysine + ATP = lysidine(34) in tRNA(Ile2) + AMP + diphosphate + H(+)
- TmcA, tRNA(Met) C34 N-acetyltransferase TmcA (COG1444; EC 2.3.1.193): D8682_RS21750 (WP_202914352.1, 671 aa)
  cytidine(34) in elongator tRNA(Met) + acetyl-CoA + ATP + H2O = N(4)-acetylcytidine(34) in elongator tRNA(Met) + ADP + phosphate + CoA + H(+)
- Trm4, tRNA-C34 or C48 C5-methylase Trm4/Trm9 (COG0144; EC:2.1.1.229;EC 2.1.1.-): D8682_RS04605 (WP_121813636.1, 480 aa), D8682_RS17530 (WP_121814780.1, 429 aa)
  5-(carboxymethyl)uridine(34) in tRNA + S-adenosyl-L-methionine = 5-(2-methoxy-2-oxoethyl)uridine(34) in tRNA + S-adenosyl-L-homocysteine
- Trm7, tRNA-C32/G34 (ribose-2'-O)-methylase Trm7 (COG0293; EC 2.1.1.205): D8682_RS18120 (WP_064543150.1, 209 aa)
  cytidine(32)/guanosine(34) in tRNA + 2 S-adenosyl-L-methionine = 2'-O-methylcytidine(32)/2'-O-methylguanosine(34) in tRNA + 2 S-adenosyl-L-homocysteine + 2 H(+)
- TrmA, tRNA/tmRNA/rRNA uracil-C5-methylase, TrmA/RlmC/RlmD family (COG2265; EC 2.1.1.35;EC 2.1.1.189;EC 2.1.1.190): D8682_RS07840 (WP_064548325.1, 375 aa), D8682_RS14865 (WP_121814595.1, 366 aa), D8682_RS20270 (WP_121815008.1, 437 aa)
  uridine(54) in tRNA + S-adenosyl-L-methionine = 5-methyluridine(54) in tRNA + S-adenosyl-L-homocysteine + H(+); uridine(747) in 23S rRNA + S-adenosyl-L-methionine = 5-methyluridine(747) in 23S rRNA + S-adenosyl-L-homocysteine + H(+); uridine(1939) in 23S rRNA + S-adenosyl-L-methionine = 5-methyluridine(1939) in 23S rRNA + S-adenosyl-L-homocysteine + H(+)
- TrmJ, tRNA-C32,U32 (ribose-2'-O)-methylase TrmJ or a related methyltransferase (COG0565; EC 2.1.1.200): D8682_RS18865 (WP_064543383.1, 233 aa), D8682_RS21465 (WP_064544425.1, 246 aa)
  (1) cytidine(32) in tRNA + S-adenosyl-L-methionine = 2'-O-methylcytidine(32) in tRNA + S-adenosyl-L-homocysteine + H(+). (2) uridine(32) in tRNA + S-adenosyl-L-methionine = 2'-O-methyluridine(32) in tRNA + S-adenosyl-L-homocysteine + H(+)
- Dcm, tRNA-C38 C5-methylase DNMT2/TRDMT1 (COG0270; EC 2.1.1.204): D8682_RS05860 (WP_121813786.1, 379 aa), D8682_RS06380 (WP_121813845.1, 471 aa), D8682_RS12485 (WP_238392845.1, 380 aa)
  cytidine(38) in tRNA + S-adenosyl-L-methionine = 5-methylcytidine(38) in tRNA + S-adenosyl-L-homocysteine + H(+)
- CmoM, tRNA-U34 5-carboxymethoxyuridine methylase CmoM (COG2227; EC:2.1.1.-): D8682_RS08840 (WP_121814089.1, 241 aa), D8682_RS12590 (WP_121814417.1, 192 aa)
- TapT, tRNA-U47 aminocarboxypropyltransferase TapT (COG1187; EC:2.5.1.25): D8682_RS03760 (WP_064546347.1, 292 aa), D8682_RS14130 (WP_121814543.1, 290 aa), D8682_RS23020 (WP_064544945.1, 235 aa), D8682_RS24605 (WP_121815397.1, 210 aa)
  a uridine in tRNA + S-adenosyl-L-methionine = a 3-[(3S)-3-amino-3-carboxypropyl]uridine in tRNA + S-methyl-5'-thioadenosine + H(+)
- TrmL, tRNA(Leu) C34 or U34 (ribose-2'-O)-methylase TrmL, contains SPOUT domain (COG0219; EC 2.1.1.207): D8682_RS15075 (WP_064515046.1, 157 aa)
  (1) cytidine(34) in tRNA + S-adenosyl-L-methionine = 2'-O-methylcytidine(34) in tRNA + S-adenosyl-L-homocysteine + H(+). (2) 5-carboxymethylaminomethyluridine(34) in tRNA(Leu) + S-adenosyl-L-methionine = 5-carboxymethylaminomethyl-2'-O-methyluridine(34) in tRNA(Leu) + S-adenosyl-L-homocysteine + H(+)
- TrmN6, tRNA1(Val) A37 N6-methylase TrmN6 (COG4123; EC 2.1.1.223): D8682_RS21250 (WP_064544351.1, 245 aa)
  adenosine(37) in tRNA1(Val) + S-adenosyl-L-methionine = N(6)-methyladenosine(37) in tRNA1(Val) + S-adenosyl-L-homocysteine + H(+)
- TrmO, tRNA (Thr-GGU) A37 N6-methylase (COG1720; EC 2.1.1.-): D8682_RS10990 (WP_064539741.1, 235 aa)
- Trm14, tRNA-G6 N2-methylase Trm14 (COG0116; EC 2.1.1.256): D8682_RS07445 (WP_064548171.1, 705 aa)
  guanosine(6) in tRNA + S-adenosyl-L-methionine = N(2)-methylguanosine(6) in tRNA + S-adenosyl-L-homocysteine + H(+)
- TruA, tRNA-U38,U39,U40 pseudouridine synthase TruA (COG0101; EC 5.4.99.12): D8682_RS22460 (WP_121815177.1, 271 aa)
  uridine(38/39/40) in tRNA = pseudouridine(38/39/40) in tRNA
- TruB, tRNA-U55 pseudouridine synthase TruB (COG0130; EC 5.4.99.25): D8682_RS18175 (WP_064543159.1, 314 aa)
  uridine(55) in tRNA = pseudouridine(55) in tRNA
- TruD, tRNA(Glu) U13 pseudouridine synthase TruD (COG0585; EC 5.4.99.27): D8682_RS20385 (WP_064543905.1, 349 aa)
  uridine(13) in tRNA = pseudouridine(13) in tRNA
Not found in this genome: Bud32 (COG3642), Pcc1 (COG2892), Trm11 (COG1041), TrmD (COG0336), CCA1 (COG1746), Cgi121 (COG1617), Gcd14 (COG2519), Pus10 (COG1258), SEN2 (COG1676), Tan1 (COG1818), Thg1 (COG4021), TiaS (COG1571), TmcAL (COG1323), Trl1 (COG5324), Trm5 (COG2520), TrmFO (COG1206), CmoB (COG0500), TrmK (COG2384), TrmR (COG4122), TrmY (COG1901), Trm1 (COG1867), Trm10 (COG2419), Tyw1 (COG0731), Tyw3 (COG1590),  (COG2117)

Pathway or system: tRNA modification.
